D-glucosaminate degradation

Organism: Yersinia pestis CO92
Source: YPES214092Cyc 21.5 (computationally predicted pathway/genome database)

Identifier: PWY-7310
Pathway class: Carboxylates Degradation
Linked pathways: D-glyceraldehyde 3-phosphate -> glycolysis I (from glucose-6P); pyruvate -> pyruvate decarboxylation to acetyl CoA
Evidence: computational

Reactions in order:
1. a [PTS enzyme I]-Nπ-phospho-L-histidine [in] + D-glucosaminate [out] => D-glucosaminate 6-phosphate [in] + a [PTS enzyme I]-L-histidine [in] (EC 2.7.1.69; RXN-14729)
   enzyme: PTS system N,N'-diacetylchitobiose-specific transporter subunit IIB, encoded by celA (YPO2678)
   enzyme: PTS system glucose-specific transporter subunit, encoded by crr (YPO2995)
   enzyme: PTS system fructose-family transporter subunit IIC, encoded by YPO0404
   enzyme: PTS system fructose-specific transporter subunits IIBC, encoded by fruA (YPO1300)
   enzyme: PTS system N-acetylglucosamine-specific transporter subunit IIABC, encoded by nagE (YPO2628)
   enzyme: PTS system mannitol-specific transporter subunit IIABC, encoded by mtlA (YPO4068)
   enzyme: bifunctional PTS system fructose-specific transporter subunit IIA/HPr protein, encoded by fruB (YPO1298)
   enzyme: PTS system N,N'-diacetylchitobiose-specific transporter subunit IIA, encoded by celC (YPO2680)
   enzyme: PTS system glucose-specific transporter subunits IIBC, encoded by ptsG (YPO1608)
   enzyme: PTS system transporter subunit IIA-like nitrogen-regulatory protein PtsN, encoded by ptsN (YPO3585)
   enzyme: PTS system mannose-specific transporter subunit IIAB, encoded by gptB (YPO1758)
   enzyme: PTS system trehalose(maltose)-specific transporter subunits IIBC, encoded by treB (YPO3697)
   enzyme: PTS system fructose-family transporter subunit IIB, encoded by YPO0402
2. D-glucosaminate 6-phosphate => 2-dehydro-3-deoxy-D-gluconate 6-phosphate + ammonium (EC 4.3.1.29; RXN-14730)
   no enzyme is linked to this step in the database
3. 2-dehydro-3-deoxy-D-gluconate 6-phosphate => D-glyceraldehyde 3-phosphate + pyruvate (EC 4.1.2.55, 4.1.2.14; KDPGALDOL-RXN)
   enzyme: keto-hydroxyglutarate-aldolase/keto-deoxy- phosphogluconate aldolase, encoded by eda (YPO2067)

Genes (14): YPO_RS14360, crr, YPO_RS03020, fruA, nagE, YPO_RS21465, fruB, chbA, ptsG, ptsN, manX, treB, YPO_RS03010, YPO_RS11335
